# Lipid metabolism > glycerolipid biosynthesis > phosphatidylethanolamine > extramitochondrial phosphatidylserine decarboxylation pathway > phosphatidylserine decarboxylase

Organism: Spirodela polyrhiza
Source: MapMan bin assignment (PLAZA 5.0)

Genes assigned to this bin (1):
- Spipo4G0094200

Identifier: 5.2.4.2.1
Parent bin: Lipid metabolism > glycerolipid biosynthesis > phosphatidylethanolamine > extramitochondrial phosphatidylserine decarboxylation pathway
